Gut microbiome atlas model msp_0817: Purine metabolism
Organism: unclassified Faecalibacterium (metagenomic species pangenome msp_0817)
59 reactions.
The model file names no subsystems; reactions are grouped by the subsystem or pathway that their identifiers have in BiGG, VMH, KEGG or MetaCyc, so a group may be only a fragment of its pathway.

reaction | equation | compartment | EC | gene rule | PMID
rxn00062: ATP phosphohydrolase (protein-secreting) | H2O + ATP -> ADP + Phosphate + H+ | cytosol | 3.6.1.3, 3.6.1.5, 3.6.1.8, 3.6.1.15, 3.6.3.1, 3.6.3.2, 3.6.3.3, 3.6.3.4, 3.6.3.5, 3.6.3.6, 3.6.3.7, 3.6.3.8, 3.6.3.9, 3.6.3.10, 3.6.3.11, 3.6.3.12, 3.6.3.14, 3.6.3.15, 3.6.3.16, 3.6.3.17, 3.6.3.18, 3.6.3.19, 3.6.3.20, 3.6.3.21, 3.6.3.22, 3.6.3.23, 3.6.3.24, 3.6.3.25, 3.6.3.26, 3.6.3.27, 3.6.3.28, 3.6.3.29, 3.6.3.30, 3.6.3.31, 3.6.3.32, 3.6.3.33, 3.6.3.34, 3.6.3.35, 3.6.3.36, 3.6.3.37, 3.6.3.38, 3.6.3.39, 3.6.3.40, 3.6.3.41, 3.6.3.42, 3.6.3.43, 3.6.3.44, 3.6.3.46, 3.6.3.47, 3.6.3.48, 3.6.3.49, 3.6.3.50, 3.6.3.51, 3.6.3.52, 3.6.3.53, 3.6.4.1, 3.6.4.2, 3.6.4.3, 3.6.4.4, 3.6.4.5, 3.6.4.6, 3.6.4.7, 3.6.4.8, 3.6.4.9, 3.6.4.10, 3.6.4.11, 3.6.1.- | - | -
rxn00065: ATP pyrophosphate-lyase (cyclizing) | ATP -> PPi + cAMP | cytosol | 4.6.1.1 | - | -
rxn00097: ATP:AMP phosphotransferase | ATP + AMP <-> 2 ADP | cytosol | 2.7.4.3 | - | -
rxn00131: AMP phosphoribohydrolase | H2O + AMP <-> ribose-5-phosphate + Adenine | cytosol | 3.2.2.4 | - | -
rxn00139: AMP:pyrophosphate phosphoribosyltransferase | PRPP + Adenine -> PPi + AMP | cytosol | 2.4.2.7, 2.4.2.8 | - | -
rxn01138: Adenosine:orthophosphate ribosyltransferase | Phosphate + H+ + Adenosine <-> Adenine + Ribose 1-phosphate | cytosol | 2.4.2.1 | - | -
rxn01859: Deoxyadenosine:orthophosphate ribosyltransferase | Phosphate + H+ + Deoxyadenosine <-> Adenine + deoxyribose-1-phosphate | cytosol | 2.4.2.1, 2.4.2.4 | - | -
rxn01446: Deoxyguanosine:orthophosphate ribosyltransferase | Phosphate + H+ + Deoxyguanosine <-> Guanine + deoxyribose-1-phosphate | cytosol | 2.4.2.1, 2.4.2.4 | - | -
rxn00915: GMP:pyrophosphate phosphoribosyltransferase | PRPP + Guanine -> PPi + GMP | cytosol | 2.4.2.7, 2.4.2.8, 2.4.2.22 | - | -
rxn00239: ATP:(d)GMP phosphotransferase | ATP + GMP <-> ADP + GDP | cytosol | 2.7.4.8 | - | -
rxn00913: Guanosine 5'-monophosphate phosphohydrolase | H2O + GMP -> Phosphate + H+ + Guanosine | cytosol | 3.1.3.5, 3.1.3.5 | - | -
rxn01548: guanosine:orthophosphate ribosyltransferase | Phosphate + H+ + Guanosine <-> Guanine + Ribose 1-phosphate | cytosol | 2.4.2.1, 2.4.2.15 | - | -
rxn01358: inosine:orthophosphate ribosyltransferase | Phosphate + H+ + Inosine <-> HYXN + Ribose 1-phosphate | cytosol | 2.4.2.1, 2.4.2.15 | - | -
rxn00836: IMP:pyrophosphate phosphoribosyltransferase | PRPP + HYXN -> PPi + IMP | cytosol | 2.4.2.8 | - | -
rxn00831: Inosine 5'-monophosphate phosphohydrolase | H2O + IMP -> Phosphate + H+ + Inosine | cytosol | 3.1.3.5, 3.1.3.5 | - | -
rxn00832: IMP 1,2-hydrolase (decyclizing) | H2O + IMP <-> FAICAR | cytosol | 3.5.4.10 | - | -
rxn00834: IMP:NAD+ oxidoreductase | H2O + NAD + IMP <-> NADH + H+ + XMP | cytosol | 1.1.1.205 | - | -
rxn00916: Xanthosine-5'-phosphate:ammonia ligase (AMP-forming) | ATP + NH3 + XMP <-> PPi + AMP + H+ + GMP | cytosol | 6.3.4.1, 6.3.5.2 | - | -
rxn00917: Xanthosine-5'-phosphate:L-glutamine amido-ligase (AMP-forming) | H2O + ATP + L-Glutamine + XMP -> PPi + AMP + L-Glutamate + H+ + GMP | cytosol | 6.3.5.2 | - | -
rxn01961: Xanthosine 5'-phosphate phosphohydrolase | H2O + XMP -> Phosphate + H+ + Xanthosine | cytosol | 3.1.3.5, 3.1.3.5 | - | -
rxn01649: Xanthosine:orthophosphate ribosyltransferase | Phosphate + H+ + Xanthosine <-> XAN + Ribose 1-phosphate | cytosol | 2.4.2.1 | - | -
rxn01297: Xanthine:NAD+ oxidoreductase | H2O + NAD + HYXN <-> NADH + H+ + XAN | cytosol | 1.17.1.4, 1.1.1.204 | - | -
rxn01522: xanthine:NAD+ oxidoreductase | H2O + NAD + XAN -> NADH + H+ + Urate | cytosol | 1.17.1.4, 1.1.1.204 | - | -
rxn01544: XMP:pyrophosphate phosphoribosyltransferase | PRPP + XAN -> PPi + XMP | cytosol | 2.4.2.22, 2.4.2.8 | - | -
rxn00838: IMP:L-aspartate ligase (GDP-forming) | GTP + L-Aspartate + IMP <-> Phosphate + GDP + 2 H+ + Adenylosuccinate | cytosol | 6.3.4.4 | - | -
rxn00800: N6-(1,2-Dicarboxyethyl)AMP AMP-lyase | Adenylosuccinate <-> AMP + Fumarate | cytosol | 4.3.2.2 | - | -
rxn03136: 1-(5'-Phosphoribosyl)-5-amino-4-(N-succinocarboxamide)-imidazole | SAICAR <-> Fumarate + AICAR | cytosol | 4.3.2.2 | - | -
rxn03137: 10-Formyltetrahydrofolate:5'-phosphoribosyl-5-amino-4- | 10-Formyltetrahydrofolate + AICAR -> Tetrahydrofolate + FAICAR | cytosol | 2.1.2.3 | - | -
rxn01985: Deoxyinosine:orthophosphate ribosyltransferase | Phosphate + H+ + Deoxyinosine <-> HYXN + deoxyribose-1-phosphate | cytosol | 2.4.2.1, 2.4.2.4 | - | -
rxn00132: Adenosine 5'-monophosphate phosphohydrolase | H2O + AMP -> Phosphate + H+ + Adenosine | cytosol | 3.1.3.5, 3.1.3.5 | - | -
rxn00301: Guanosine 5'-triphosphate pyrophosphohydrolase | H2O + GTP -> PPi + GMP | cytosol | 3.6.1.8, 3.6.1.19 | - | -
rxn00303: ATP:GTP 3'-pyrophosphotransferase | ATP + GTP -> AMP + Guanosine 5'-triphosphate,3'-diphosphate | cytosol | 2.7.6.5 | - | -
rxn02449: Guanosine 3'-diphosphate 5'-triphosphate 5'-phosphohydrolase | H2O + Guanosine 5'-triphosphate,3'-diphosphate -> Phosphate + H+ + Guanosine 3',5'-bis(diphosphate) | cytosol | 3.6.1.11, 3.6.1.40 | - | -
rxn00304: GTP:pyruvate O2-phosphotransferase | GDP + Phosphoenolpyruvate -> Pyruvate + GTP | cytosol | 2.7.1.40 | - | -
rxn00307: GTP pyrophosphate-lyase (cyclizing) | GTP -> PPi + cGMP | cytosol | 4.6.1.1, 4.6.1.2 | - | -
rxn00379: ATP:sulfate adenylyltransferase | ATP + Sulfate + H+ -> PPi + APS | cytosol | 2.7.7.4 | - | -
rxn00514: Inosine 5'-triphosphate pyrophosphohydrolase | H2O + ITP -> PPi + IMP | cytosol | 3.6.1.8, 3.6.1.19 | - | -
rxn00562: (-)-Ureidoglycolate urea-lyase | Ureidoglycolate -> Glyoxalate + Urea | cytosol | 4.3.2.3 | - | -
rxn00775: ADPribose ribophosphohydrolase | H2O + ADPribose -> AMP + ribose-5-phosphate | cytosol | 3.6.1.13 | - | -
rxn00790: 5-Phosphoribosylamine:pyrophosphate phosphoribosyltransferase | H2O + L-Glutamine + PRPP -> PPi + L-Glutamate + 5-Phosphoribosylamine | cytosol | 2.4.2.14 | - | -
rxn02895: 5-Phospho-D-ribosylamine:glycine ligase (ADP-forming) | ATP + Glycine + 5-Phosphoribosylamine -> ADP + Phosphate + H+ + GAR | cytosol | 6.3.4.13 | - | -
rxn03004: 10-Formyltetrahydrofolate:5'-phosphoribosylglycinamide | 10-Formyltetrahydrofolate + GAR -> H+ + Tetrahydrofolate + N-Formyl-GAR | cytosol | 2.1.2.2 | - | -
rxn03084: 5'-Phosphoribosylformylglycinamide:L-glutamine amido-ligase | H2O + ATP + L-Glutamine + N-Formyl-GAR -> ADP + Phosphate + L-Glutamate + H+ + 5'-Phosphoribosylformylglycinamidine | cytosol | 6.3.5.3 | - | -
rxn02937: 2-(Formamido)-N1-(5-phosphoribosyl)acetamidine cyclo-ligase | ATP + 5'-Phosphoribosylformylglycinamidine <-> ADP + Phosphate + H+ + AIR | cytosol | 6.3.3.1 | - | -
rxn01962: XTP pyrophosphohydrolase | H2O + XTP -> PPi + XMP | cytosol | 3.6.1.19 | - | -
rxn02518: 2'-Deoxyinosine-5'-triphosphate pyrophosphohydrolase | H2O + dITP -> PPi + dIMP | cytosol | 3.6.1.19 | - | -
rxn02521: 2',3'-Cyclic AMP 3'-nucleotidohydrolase | H2O + 2',3'-Cyclic AMP -> 3'-AMP | cytosol | 3.1.4.16 | - | -
rxn01139: 3'-Adenosine monophosphate phosphohydrolase | H2O + 3'-AMP -> Phosphate + H+ + Adenosine | cytosol | 3.1.3.6 | - | -
rxn03039: 1-(5'-Phosphoribosyl)-5-amino-4-imidazolecarboxamide:pyrophosphate | PRPP + 5-Amino-4-imidazolecarboxyamide -> PPi + AICAR | cytosol | 2.4.2.7 | - | -
rxn03147: 1-(5-Phosphoribosyl)-5-amino-4-carboxyimidazole:L-aspartate ligase | ATP + L-Aspartate + 5'-Phosphoribosyl-4-carboxy-5-aminoimidazole -> ADP + Phosphate + 2 H+ + SAICAR | cytosol | 6.3.2.6 | - | -
rxn03483: 2',3'-Cyclic GMP 3'-nucleotidohydrolase | H2O + 2',3'-Cyclic GMP -> Gp | cytosol | 3.1.4.16 | - | -
rxn01549: Guanosine 3'-phosphate phosphohydrolase | H2O + Gp -> Phosphate + H+ + Guanosine | cytosol | 3.1.3.6 | - | -
rxn05115: 5-carboxyamino-1-(5-phospho-D-ribosyl)imidazole carboxymutase | 5'-Phosphoribosyl-4-carboxy-5-aminoimidazole -> H+ + 5-phosphoribosyl-5-carboxyaminoimidazole | cytosol | 5.4.99.18 | - | -
rxn05234: Ribonucleotide reductase: GTP | GTP + trdrd -> H2O + dGTP + trdox | cytosol | 1.17.4.2 | - | -
rxn01351: 2'-Deoxyguanosine 5'-triphosphate pyrophosphohydrolase | H2O + dGTP -> PPi + dGMP | cytosol | 3.6.1.19 | - | -
rxn01445: 2'-Deoxyguanosine 5'-monophosphate phosphohydrolase | H2O + dGMP -> Phosphate + H+ + Deoxyguanosine | cytosol | 3.1.3.5, 3.1.3.5 | - | -
rxn01352: dGTP triphosphohydrolase | H+ + Deoxyguanosine + Triphosphate -> H2O + dGTP | cytosol | 3.1.5.1 | - | -
rxn01509: ATP:(d)GMP phosphotransferase | ATP + dGMP <-> ADP + dGDP | cytosol | 2.7.4.12, 2.7.4.8 | - | -
rxn01354: dATP:pyruvate O2-phosphotransferase | Phosphoenolpyruvate + dGDP -> Pyruvate + dGTP | cytosol | 2.7.1.40 | - | -